Glycerolipid metabolism - Candidatus Fokinia solitaria
KEGG pathway fso00561
Organism: Candidatus Fokinia solitaria (Prokaryotes > Bacteria > Alphaproteobacteria > Fokinia)
Projected from a reference pathway through KEGG orthologs, so not all of it need apply to this organism.
Class: Metabolism > Lipid metabolism

[Reactions]
- 1-Acyl-sn-glycerol 3-phosphate => Phosphatidate. Phosphatidate + CoA <=> 1-Acyl-sn-glycerol 3-phosphate + Acyl-CoA (R02241, EC 2.3.1.51). Catalysed by 1-acyl-sn-glycerol-3-phosphate acyltransferase: Fsol_00150.
- Acyl phosphate + sn-Glycerol 3-phosphate => 1-Acyl-sn-glycerol 3-phosphate. Acyl phosphate + sn-Glycerol 3-phosphate <=> 1-Acyl-sn-glycerol 3-phosphate + Orthophosphate (R12241, EC 2.3.1.275). Catalysed by acyl phosphate:glycerol-3-phosphate acyltransferase: Fsol_00495.
- Acyl-[acyl-carrier protein] => Acyl phosphate. Acyl-[acyl-carrier protein] + Orthophosphate <=> Acyl phosphate + Acyl-carrier protein (R12240, EC 2.3.1.274). Catalysed by phosphate acyltransferase: Fsol_00174.
